Polypeptide chain elongation in Qiania dongpingensis

Class: Protein biosynthesis. Proteins placed by automatic annotation (unreviewed entries).

Other members. Genes: efp (H9Q78_00195, A0A7G9G4A4)
